A KEGG organism pathway
Organism: Desulfofustis limnaeus (Prokaryotes > Bacteria > Thermodesulfobacteriota > Desulfofustis)
Projected from a reference pathway through KEGG orthologs, so not all of it need apply to this organism.

Genes
  DPPLL_00040: molecular chaperone HtpG [K04079]
  DPPLL_21140: heat-shock protein Hsp20 [K13993]
  DPPLL_36010: hypothetical protein [K13993]

Name of this pathway: Protein processing in endoplasmic reticulum - Desulfofustis limnaeus
KEGG pathway dlm04141
Class: Genetic Information Processing > Folding, sorting and degradation
